Fanconi anemia pathway - Podospora pseudocomata
KEGG pathway ppsd03460
Organism: Podospora pseudocomata (Eukaryotes > Fungi > Ascomycetes > Sordariomycetes)
Genes are placed on KEGG's reference pathway by orthology. The organism may not use every step.
Class: Genetic Information Processing > Replication and repair

[Interactions and regulation (reference wiring, genes placed by orthology)]
  Key: -> activation, -| inhibition, => induced expression, =| repressed expression, --- binding, -+- dissociation, ..> indirect effect, -/- lost interaction, ... state change.
  TEL2 -> MEC1
  the complex of SGS1 + TOP3 --- RFA1/ssb2/QC762_205210
  QC762_117830 -> the complex of mlh1 + PMS1

[Genes]
  MEC1 (87905815): serine/threonine-protein kinase M1 [K06640; EC 2.7.11.1]
  MHF1 (87907737): MHF histone-fold complex component [K11511]
  TEL2 (87905184): telomere binding protein [K11137]
  QC762_305430 (87908746): hypothetical protein [K15361]
  rhp51 (87905683): RecA recombinase Rhp51 [K04482]
  QC762_117830 (87906127): uncharacterized protein [K15363; EC 3.1.21.-, 3.1.4.1]
  mlh1 (87911889): DNA mismatch repair protein Mlh1 [K08734]
  PMS1 (87911751): ATP-binding mismatch repair protein [K10858]
  REV1 (87905355): deoxycytidyl transferase [K03515; EC 2.7.7.-]
  REV3 (87906411): DNA polymerase zeta [K02350; EC 2.7.7.7]
  RAD30 (87906423): DNA-directed DNA polymerase eta rad30 [K03509; EC 2.7.7.7]
  QC762_308130 (87909014): hypothetical protein [K03510; EC 2.7.7.7]
  QC762_505250 (87910859): hypothetical protein [K03511; EC 2.7.7.7]
  TOP3 (87913684): DNA topoisomerase [K03165; EC 5.6.2.1]
  SGS1 (87905404): ATP-dependent DNA helicase sgs1 [K10901; EC 5.6.2.4]
  RFA1 (87906912): Replication factor [K07466]
  ssb2 (87911899): Replication factor [K10739]
  QC762_205210 (87907320): uncharacterized protein [K10740]
  MUS81 (87902362): Crossover junction endonuclease mus81 [K08991; EC 3.1.22.-]
  QC762_307400 (87908939): hypothetical protein [K10882; EC 3.1.22.-]
  rad16 (87906279): DNA repair protein RAD16 [K10848; EC 3.1.-.-]
  RAD10 (87910178): ssDNA endonuclease and repair protein rad10 [K10849]
  SLX1 (87907506): Slx4p interacting protein [K15078; EC 3.6.1.-]
